Pathway: Valine, leucine and isoleucine biosynthesis - Cygnus atratus (black swan)
KEGG pathway cata00290
Organism: Cygnus atratus (black swan) (Eukaryotes > Animals > Birds > Anseriformes)
Derived from the reference map by orthology, which does not show that the pathway is active here.
Class: Metabolism > Amino acid metabolism

[Reactions]
  3-Methyl-2-oxobutanoic acid => L-Valine. L-Valine + 2-Oxoglutarate <=> 3-Methyl-2-oxobutanoic acid + L-Glutamate (R01214, EC 2.6.1.42). Catalysed by branched-chain amino acid aminotransferase: BCAT1 (118245111).
  (S)-3-Methyl-2-oxopentanoic acid => L-Isoleucine. L-Isoleucine + 2-Oxoglutarate <=> (S)-3-Methyl-2-oxopentanoic acid + L-Glutamate (R02199, EC 2.6.1.42). Catalysed by branched-chain amino acid aminotransferase: BCAT1.
  L-Threonine => 2-Oxobutanoate. L-Threonine <=> 2-Oxobutanoate + Ammonia (R00996, EC 4.3.1.19). Catalysed by threonine dehydratase: 118246709; L-serine/L-threonine ammonia-lyase: SDSL (118252934).
  L-Leucine <=> 4-Methyl-2-oxopentanoate. L-Leucine + 2-Oxoglutarate <=> 4-Methyl-2-oxopentanoate + L-Glutamate (R01090, EC 2.6.1.42). Catalysed by branched-chain amino acid aminotransferase: BCAT1.
